Base excision repair - Lederbergia lenta
KEGG pathway blen03410
Organism: Lederbergia lenta (Prokaryotes > Bacteria > Bacilli > Lederbergia)
The steps and any description are KEGG's general ones. This genome's genes are matched to them by orthology.
Class: Genetic Information Processing > Replication and repair

Genes:
exoA_2 (NCTC4824_02154): exodeoxyribonuclease III [K01142; EC 3.1.11.2]
nfo_1 (NCTC4824_01682): deoxyribonuclease IV [K01151; EC 3.1.21.2]
nfo_2 (NCTC4824_02121): deoxyribonuclease IV [K01151; EC 3.1.21.2]
yfjP (NCTC4824_01305): DNA-3-methyladenine glycosylase II [K01247; EC 3.2.2.21]
ligA (NCTC4824_00918): DNA ligase (NAD+) [K01972; EC 6.5.1.2]
polA (NCTC4824_01404): DNA polymerase I [K02335; EC 2.7.7.7]
mutY (NCTC4824_03130): A/G-specific adenine glycosylase [K03575; EC 3.2.2.31]
ung (NCTC4824_03929): uracil-DNA glycosylase [K03648; EC 3.2.2.27]
mug (NCTC4824_02190): double-stranded uracil-DNA glycosylase [K03649; EC 3.2.2.28]
yxlJ (NCTC4824_01210): DNA-3-methyladenine glycosylase [K03652; EC 3.2.2.21]
recJ (NCTC4824_01578): single-stranded-DNA-specific exonuclease [K07462; EC 3.1.-.-]
mutM_1 (NCTC4824_01405): formamidopyrimidine-DNA glycosylase [K10563; EC 3.2.2.23, 4.2.99.18]
mutM_2 (NCTC4824_02120): formamidopyrimidine-DNA glycosylase [K10563; EC 3.2.2.23, 4.2.99.18]
nth (NCTC4824_01974): endonuclease III [K10773; EC 3.2.2.-, 4.2.99.18]
